Organism: Caballeronia catudaia. Proteins placed by automatic annotation (unreviewed entries).

Sub-pathway: 7,8-dihydroneopterin triphosphate from GTP
Step 1 of 1: GTP cyclohydrolase I (EC 3.5.4.16). Genes: folE (AWB75_03124, A0A158B8T8), folE2 (AWB75_05377, A0A158CLS2)
  GTP + H2O = 7,8-dihydroneopterin 3'-triphosphate + formate + H(+) [RHEA:17473]

Pathway: 7,8-dihydroneopterin triphosphate biosynthesis (cofactor biosynthesis) in Caballeronia catudaia.
